L-homocysteine biosynthesis in Mucilaginibacter conchicola

Class: Amino-acid biosynthesis. Proteins placed by automatic annotation (unreviewed entries).

Sub-pathway: L-homocysteine from S-adenosyl-L-homocysteine
Step 1 of 1: adenosylhomocysteinase (EC 3.13.2.1). Genes: ahcY (D0C36_10015, A0A372NRM3)
  S-adenosyl-L-homocysteine + H2O = L-homocysteine + adenosine [RHEA:21708]
